Pyrimidine catabolism in Ensifer aridi TW10
Subsystem of EMBL GEMs Ensifer aridi TW10, a genome-scale metabolic model of Ensifer aridi TW10. It holds 3 reactions and 3 genes.
The model file names no subsystems; reactions are grouped by the subsystem or pathway that their identifiers have in BiGG, VMH, KEGG or MetaCyc, so a group may be only a fragment of its pathway.

- 5,6-dihydrouracil + H2O => H+ + N-Carbamoyl-beta-alanine in the cytosol. Dihydropyrimidinase (5,6-dihydrouracil) (EC 3.5.2.2), encoded by WP_026615233.1.
- 2 H+ + H2O + N-Carbamoyl-beta-alanine => Beta-Alanine + CO2 + Ammonium in the cytosol. B-ureidopropionase (EC 3.5.1.6), encoded by WP_026618094.1.
- 5,6-dihydrouracil + NADP+ <=> H+ + NADPH + Uracil in the cytosol. Dihydrouracil dehydrogenase (NADP) (EC 1.3.1.2), encoded by WP_026618089.1.

Genes: WP_026615233.1, WP_026618089.1, WP_026618094.1